Acarbose and validamycin biosynthesis - Rathayibacter rathayi
KEGG pathway rry00525
Organism: Rathayibacter rathayi (Prokaryotes > Bacteria > Actinomycetota > Rathayibacter)
Derived from the reference map by orthology, which does not show that the pathway is active here.
Class: Metabolism > Biosynthesis of other secondary metabolites

[Reactions]
* D-Glucose 1-phosphate => dTDP-glucose. dTTP + D-Glucose 1-phosphate <=> Diphosphate + dTDP-glucose (R02328, EC 2.7.7.24). Catalysed by glucose-1-phosphate thymidylyltransferase: rfbA (C1O28_08225), rfbA (C1O28_08235).
* dTDP-glucose => dTDP-4-oxo-6-deoxy-D-glucose. dTDP-glucose <=> dTDP-4-oxo-6-deoxy-D-glucose + H2O (R06513, EC 4.2.1.46). Catalysed by dTDP-glucose 4,6-dehydratase: rfbB (C1O28_08230), rfbB (C1O28_08240), C1O28_09170.
